Pyridoxal phosphate biosynthesis in Thermomonas brevis KACC 16975

Genome GCF_014395425.1 (Gammaproteobacteria); 4 of 8 orthologous groups present.

- dxs, Deoxyxylulose-5-phosphate synthase (COG1154; EC 2.2.1.7): H9L17_RS04050 (WP_187571081.1, 641 aa)
  D-glyceraldehyde 3-phosphate + pyruvate + H(+) = 1-deoxy-D-xylulose 5-phosphate + CO2
- pdxA, 4-hydroxy-L-threonine phosphate dehydrogenase PdxA (COG1995; EC 1.1.1.262): H9L17_RS11735 (WP_187569626.1, 324 aa)
  4-(phosphooxy)-L-threonine + NAD(+) = 3-amino-2-oxopropyl phosphate + CO2 + NADH
- pdxJ, Pyridoxine 5'-phosphate synthase PdxJ (COG0854; EC 2.6.99.2): H9L17_RS08450 (WP_187569036.1, 252 aa)
  3-amino-2-oxopropyl phosphate + 1-deoxy-D-xylulose 5-phosphate = pyridoxine 5'-phosphate + phosphate + 2 H2O + H(+)
- pdxH, Pyridoxine/pyridoxamine 5'-phosphate oxidase (COG0259; EC 1.4.3.5): H9L17_RS05155 (WP_187571274.1, 198 aa)
  (1) pyridoxamine 5'-phosphate + O2 + H2O = pyridoxal 5'-phosphate + H2O2 + NH4(+). (2) pyridoxine 5'-phosphate + O2 = pyridoxal 5'-phosphate + H2O2
Not found in this genome: PdxB (COG1052), pdxK (COG2240), SNZ1 (COG0214), SNZ2 (COG0311)
